[NiFe] hydrogenase maturation in Clostridium vincentii

Class: Protein modification. Proteins placed by automatic annotation (unreviewed entries).

Member. Genes: hypF (CLVI_24600, A0A2T0BCA6)
  C-terminal L-cysteinyl-[HypE protein] + carbamoyl phosphate + ATP + H2O = C-terminal S-carboxamide-L-cysteinyl-[HypE protein] + AMP + phosphate + diphosphate + H(+) [RHEA:55636]
